L-methionine biosynthesis via de novo pathway in Lysobacter silvisoli

Class: Amino-acid biosynthesis. Proteins placed by automatic annotation (unreviewed entries).

Sub-pathway: L-homoserine from L-aspartate
Step 1 of 3: aspartate kinase (EC 2.7.2.4); homoserine dehydrogenase (EC 1.1.1.3). Genes: DX914_17935 (A0A371JWW1)
  L-aspartate + ATP = 4-phospho-L-aspartate + ADP [RHEA:23776]
  L-homoserine + NAD(+) = L-aspartate 4-semialdehyde + NADH + H(+) [RHEA:15757]
  L-homoserine + NADP(+) = L-aspartate 4-semialdehyde + NADPH + H(+) [RHEA:15761]
Step 2 of 3: aspartate-semialdehyde dehydrogenase (EC 1.2.1.11). Genes: asd (DX914_06805, A0A371K4G5)
  L-aspartate 4-semialdehyde + phosphate + NADP(+) = 4-phospho-L-aspartate + NADPH + H(+) [RHEA:24284]
Step 3 of 3: homoserine dehydrogenase (EC 1.1.1.3). Genes: DX914_10255 (A0A371K665)
  L-homoserine + NAD(+) = L-aspartate 4-semialdehyde + NADH + H(+) [RHEA:15757]
  L-homoserine + NADP(+) = L-aspartate 4-semialdehyde + NADPH + H(+) [RHEA:15761]

Sub-pathway: L-methionine from L-homocysteine (MetH route)
Step 1 of 1: methionine synthase (EC 2.1.1.13). Genes: DX914_04540 (A0A371K3A4)
  (6S)-5-methyl-5,6,7,8-tetrahydrofolate + L-homocysteine = (6S)-5,6,7,8-tetrahydrofolate + L-methionine [RHEA:11172]

Not placed at a step:
Other members. Genes: DX914_09625 (A0A371K639)
